EMBL GEMs Bacillus koreensis DSM 16467: Murein Biosynthesis
Organism: Bacillus koreensis DSM 16467
10 reactions and 8 genes.
The model file names no subsystems; reactions are grouped by the subsystem or pathway that their identifiers have in BiGG, VMH, KEGG or MetaCyc, so a group may be only a fragment of its pathway.

reaction | equation | compartment | EC | gene rule | PMID
MDDCP5pp: Murein D,D-carboxypeptidase (murein5p3p) (periplasm) | H2O + Two linked disacharide pentapeptide and tripeptide murein units (uncrosslinked, middle of chain) -> D-Alanine + Two linked disacharide tetrapeptide and tripeptide murein units (uncrosslinked, middle of chain) | periplasm | 3.4.16.4 | WP_053400088.1 or WP_053401063.1 | -
MPTG: Murein polymerizing transglycosylase | 2 Undecaprenyl-diphospho-N-acetylmuramoyl-(N-acetylglucosamine)-L-ala-D-glu-meso-2,6-diaminopimeloyl-D-ala-D-ala [cytosol] -> 2 H+ [cytosol] + 2 Undecaprenyl diphosphate [cytosol] + Two linked disacharide pentapeptide murein units (uncrosslinked, middle of chain) [periplasm] | several | - | WP_053402607.1 or WP_053403376.1 or WP_053403758.1 or (WP_053402491.1 and WP_053402607.1) | -
MCTP1App: Murein crosslinking transpeptidase 1A:(A2pm->D-ala) (periplasm) | Two linked disacharide pentapeptide murein units (uncrosslinked, middle of chain) -> D-Alanine + Two disacharide linked murein units, pentapeptide crosslinked tetrapeptide (A2pm->D-ala) (middle of chain) | periplasm | - | WP_053402108.1 or WP_053402434.1 or WP_053402607.1 | -
MDDCP1pp: Murein D,D-carboxypeptidase (murein5px4p) (periplasm) | H2O + Two disacharide linked murein units, pentapeptide crosslinked tetrapeptide (A2pm->D-ala) (middle of chain) -> D-Alanine + Two disacharide linked murein units, tetrapeptide corsslinked tetrapeptide (A2pm->D-ala) (middle of chain) | periplasm | 3.4.16.4 | WP_053400088.1 or WP_053401063.1 | -
MCTP1Bpp: Murein crosslinking transpeptidase 1B:(A2pm->A2pm) (periplasm) | Two linked disacharide pentapeptide murein units (uncrosslinked, middle of chain) -> D-Alanyl-D-alanine + Two disacharide linked murein units, pentapeptide corsslinked tripeptide (A2pm->A2pm) (middle of chain) | periplasm | - | WP_053402108.1 or WP_053402607.1 | -
MDDCP3pp: Murein D,D-carboxypeptidase (murein5p5p) (periplasm) | H2O + Two linked disacharide pentapeptide murein units (uncrosslinked, middle of chain) -> D-Alanine + Two linked disacharide pentapeptide and tetrapeptide murein units (uncrosslinked, middle of chain) | periplasm | 3.4.16.4 | WP_053400088.1 or WP_053401063.1 | -
MDDCP4pp: Murein D,D-carboxypeptidase (murein5p4p) (periplasm) | H2O + Two linked disacharide pentapeptide and tetrapeptide murein units (uncrosslinked, middle of chain) -> D-Alanine + Two linked disacharide tetrapeptide murein units (uncrosslinked, middle of chain) | periplasm | 3.4.16.4 | WP_053400088.1 or WP_053401063.1 | -
MPTG2: Murein polymerizing transglycosylase 2 (three linked units) | Undecaprenyl-diphospho-N-acetylmuramoyl-(N-acetylglucosamine)-L-ala-D-glu-meso-2,6-diaminopimeloyl-D-ala-D-ala [cytosol] + Two linked disacharide pentapeptide murein units (uncrosslinked, middle of chain) [periplasm] -> H+ [cytosol] + Undecaprenyl diphosphate [cytosol] + Three linked disacharide pentapeptide murein units (uncrosslinked, middle of chain) [periplasm] | several | - | WP_053402607.1 or (WP_053402491.1 and WP_053402607.1) | -
MCTP2App: Murein crosslinking transpeptidase 1A:(A2pm->D-ala) (periplasm) | Three linked disacharide pentapeptide murein units (uncrosslinked, middle of chain) -> 2 D-Alanine + Three disacharide linked murein units (pentapeptide crosslinked tetrapeptide (A2pm->D-ala) tetrapeptide corsslinked tetrapeptide (A2pm->D-ala)) (middle of chain) | periplasm | - | WP_053402108.1 or WP_053402434.1 or WP_053402607.1 | -
MDDCP2pp: Murein D,D-carboxypeptidase (murein5px4px4p) (periplasm) | H2O + Three disacharide linked murein units (pentapeptide crosslinked tetrapeptide (A2pm->D-ala) tetrapeptide corsslinked tetrapeptide (A2pm->D-ala)) (middle of chain) -> D-Alanine + Three disacharide linked murein units (tetrapeptide crosslinked tetrapeptide (A2pm->D-ala) & tetrapeptide corsslinked tetrapeptide (A2pm->D-ala)) (middle of chain) | periplasm | 3.4.16.4 | WP_053400088.1 or WP_053401063.1 | -

Genes: WP_053402108.1, WP_053402434.1, WP_053402607.1, WP_053400088.1, WP_053401063.1, WP_053403376.1, WP_053403758.1, WP_053402491.1